Protein lipoylation via endogenous pathway in Pedobacter kyonggii

Class: Protein modification. Proteins placed by automatic annotation (unreviewed entries).

Sub-pathway: protein N(6)-(lipoyl)lysine from octanoyl-[acyl-carrier-protein]
Step 1 of 2: lipoyl(octanoyl) transferase (EC 2.3.1.181). Genes: lipB (EYS08_02370, A0A4Q9HI29)
  octanoyl-[ACP] + L-lysyl-[protein] = N(6)-octanoyl-L-lysyl-[protein] + holo-[ACP] + H(+) [RHEA:17665]
Step 2 of 2: lipoyl synthase (EC 2.8.1.8). Genes: lipA (EYS08_00160, A0A4Q9HH13)
  [[Fe-S] cluster scaffold protein carrying a second [4Fe-4S](2+) cluster] + N(6)-octanoyl-L-lysyl-[protein] + 2 oxidized [2Fe-2S]-[ferredoxin] + 2 S-adenosyl-L-methionine + 4 H(+) = [[Fe-S] cluster scaffold protein] + N(6)-[(R)-dihydrolipoyl]-L-lysyl-[protein] + 4 Fe(3+) + 2 hydrogen sulfide + 2 5'-deoxyadenosine + 2 L-methionine + 2 reduced [2Fe-2S]-[ferredoxin] [RHEA:16585]
